Organism: Brassica napus
Source: MapMan bin assignment (PLAZA 5.0)

Genes assigned to this bin (4):
C08p43360, A09p59930, C05p16770, A06p14540

MapMan bin: Amino acid metabolism > biosynthesis > pyruvate family > pyruvate-derived amino acids > leucine > 2-isopropylmalate synthase
Identifier: 4.1.3.2.5.1
Parent bin: Amino acid metabolism > biosynthesis > pyruvate family > pyruvate-derived amino acids > leucine
